EMBL GEMs Thermophagus xiamenensis HS1: Inorganic Ion Transport and Metabolism
Organism: Thermophagus xiamenensis HS1
22 reactions and 13 genes.
The model file names no subsystems; reactions are grouped by the subsystem or pathway that their identifiers have in BiGG, VMH, KEGG or MetaCyc, so a group may be only a fragment of its pathway.

1. Calcium / sodium antiporter (1:1) (CAt6pp)
   Calcium [cytosol] + Sodium [periplasm] ⇌ Sodium [cytosol] + Calcium [periplasm]
   Genes: WP_010526431.1

2. Chloride transport out via proton antiport (2:1) (periplasm) (CLt3_2pp)
   H+ [cytosol] + 2 Chloride [periplasm] → 2 Chloride [cytosol] + H+ [periplasm]
   Genes: WP_010527896.1

3. Copper transport in via permease (no H+) (CU2tpp)
   Cu2+ [periplasm] → Cu2+ [cytosol]
   Genes: WP_010527361.1

4. Cyanide sulfurtransferase (periplasmic) (CYANSTpp), EC 2.8.1.1
   Hydrogen cyanide + Thiosulfate → H+ + Sulfite + Thiocyanate  (periplasm)
   Genes: WP_010527691.1 or WP_010528211.1

5. Iron (II) transport via ABC system (periplasm) (FE2abcpp)
   ATP [cytosol] + H2O [cytosol] + Fe2+ [periplasm] → ADP [cytosol] + Fe2+ [cytosol] + H+ [cytosol] + Phosphate [cytosol]
   Genes: WP_010527491.1 or WP_010528749.1

6. Iron (+2) transport in via permease (no H+) (FE2tpp)
   Fe2+ [periplasm] → Fe2+ [cytosol]
   Genes: WP_010527361.1

7. Sodium transport out via proton antiport (cytoplasm to periplasm) (NAt3pp)
   Sodium [cytosol] + H+ [periplasm] → H+ [cytosol] + Sodium [periplasm]
   Genes: WP_010526764.1

8. Ammonia reversible transport (periplasm) (NH4tpp)
   Ammonium [periplasm] ⇌ Ammonium [cytosol]
   Genes: none (spontaneous)

9. Nickle (Ni+2) transport out via proton antiport (periplasm) (NI2t3pp)
   Nickel [cytosol] + H+ [periplasm] → H+ [cytosol] + Nickel [periplasm]
   Genes: WP_010526747.1 or WP_010528931.1

10. NO transport (diffusion) (NOtpp)
   Nitric oxide [periplasm] ⇌ Nitric oxide [cytosol]
   Genes: none (spontaneous)

11. Sulfate transport in via proton symport (periplasm to cytoplasm) (SO4t2pp)
   H+ [periplasm] + Sulfate [periplasm] → H+ [cytosol] + Sulfate [cytosol]

12. Cadmium (Cd+2) transport out via proton antiport (periplasm) (CD2t3pp)
   Cadmium [cytosol] + H+ [periplasm] → H+ [cytosol] + Cadmium [periplasm]
   Genes: WP_010526747.1 or WP_010528931.1

13. Cadmium (+2) transport in via permease (no H+) (CD2tpp)
   Cadmium [periplasm] → Cadmium [cytosol]
   Genes: WP_010527361.1

14. Cobalt (Co+2) ABC transporter (periplasm) (COBALT2abcpp)
   ATP [cytosol] + Co2+ [cytosol] + H2O [cytosol] → ADP [cytosol] + H+ [cytosol] + Phosphate [cytosol] + Co2+ [periplasm]
   Genes: WP_010528531.1

15. Cobalt transport in via permease (no H+) (COBALT2tpp)
   Co2+ [periplasm] → Co2+ [cytosol]
   Genes: WP_010527361.1

16. Cobalt (Co+2) transport out via proton antiport (periplasm) (COBALT2t3pp)
   Co2+ [cytosol] + H+ [periplasm] → H+ [cytosol] + Co2+ [periplasm]
   Genes: WP_010526747.1 or WP_010528931.1

17. Potassium transport in via proton symport (periplasm) (Kt2pp)
   H+ [periplasm] + Potassium [periplasm] → H+ [cytosol] + Potassium [cytosol]
   Genes: WP_010527943.1

18. Potassium transport out via proton antiport (periplasm) (Kt3pp)
   Potassium [cytosol] + H+ [periplasm] → H+ [cytosol] + Potassium [periplasm]
   Genes: WP_010527355.1

19. Manganese (Mn+2) transport out via proton antiport (periplasm) (MN2t3pp)
   Mn2+ [cytosol] + H+ [periplasm] → H+ [cytosol] + Mn2+ [periplasm]
   Genes: WP_010526747.1 or WP_010528931.1

20. Manganese transport in via permease (no H+) (MN2tpp)
   Mn2+ [periplasm] → Mn2+ [cytosol]
   Genes: WP_010527361.1

21. Zinc (Zn+2) transport out via proton antiport (periplasm) (ZN2t3pp)
   Zinc [cytosol] + H+ [periplasm] → H+ [cytosol] + Zinc [periplasm]
   Genes: WP_010526747.1 or WP_010528931.1

22. Zinc transport in via permease (no H+) (ZN2tpp)
   Zinc [periplasm] → Zinc [cytosol]
   Genes: WP_010527361.1